GDP-alpha-D-mannose biosynthesis in Aureobasidium melanogenum CBS 110374

Class: Nucleotide-sugar biosynthesis. Proteins placed by automatic annotation (unreviewed entries).

Sub-pathway: alpha-D-mannose 1-phosphate from D-fructose 6-phosphate
Step 1 of 2: mannose-6-phosphate isomerase (EC 5.3.1.8). Genes: M437DRAFT_69663 (A0A074VEB6), M437DRAFT_68126 (A0A074VIP0)
  D-mannose 6-phosphate = D-fructose 6-phosphate [RHEA:12356]
Step 2 of 2: phosphomannomutase (EC 5.4.2.8). Genes: M437DRAFT_69966 (A0A074VHB0), M437DRAFT_50459 (A0A074VN83)
  alpha-D-mannose 1-phosphate = D-mannose 6-phosphate [RHEA:11140]

Sub-pathway: GDP-alpha-D-mannose from alpha-D-mannose 1-phosphate (GTP route)
Step 1 of 1: mannose-1-phosphate guanylyltransferase (EC 2.7.7.13). Genes: M437DRAFT_70049 (A0A074VDB8)
  alpha-D-mannose 1-phosphate + GTP + H(+) = GDP-alpha-D-mannose + diphosphate [RHEA:15229]
